C21-steroid hormone metabolism in Camarhynchus parvulus

Class: Lipid metabolism. Proteins placed by automatic annotation (unreviewed entries).

Member: cholesterol monooxygenase (side-chain-cleaving) (EC 1.14.15.6). Genes: ENSCPVG00000001622.2 (A0A8C3M8J6)
  6 reduced [adrenodoxin] + cholesterol + 3 O2 + 6 H(+) = 4-methylpentanal + pregnenolone + 6 oxidized [adrenodoxin] + 4 H2O [RHEA:35739]
